# Purine metabolism - Brevundimonas pondensis
KEGG pathway bpon00230
Organism: Brevundimonas pondensis (Prokaryotes > Bacteria > Alphaproteobacteria > Brevundimonas)
The steps and any description are KEGG's general ones. This genome's genes are matched to them by orthology.
Class: Metabolism > Nucleotide metabolism

De novo purine biosynthesis, PRPP + glutamine => IMP (module M00048, complete in this genome)
1) 5-Phospho-alpha-D-ribose 1-diphosphate + L-Glutamine => 5-Phosphoribosylamine. 5-Phosphoribosylamine + Diphosphate + L-Glutamate <=> L-Glutamine + 5-Phospho-alpha-D-ribose 1-diphosphate + H2O (R01072, EC 2.4.2.14). Catalysed by amidophosphoribosyltransferase: IFE19_06765.
2) 5-Phosphoribosylamine => 5'-Phosphoribosylglycinamide. ATP + 5-Phosphoribosylamine + Glycine <=> ADP + Orthophosphate + 5'-Phosphoribosylglycinamide (R04144, EC 6.3.4.13). Catalysed by phosphoribosylamine---glycine ligase: purD (IFE19_12715).
3) 5'-Phosphoribosylglycinamide => 5'-Phosphoribosyl-N-formylglycinamide. 10-Formyltetrahydrofolate + 5'-Phosphoribosylglycinamide <=> Tetrahydrofolate + 5'-Phosphoribosyl-N-formylglycinamide (R04325, EC 2.1.2.2). Catalysed by phosphoribosylglycinamide formyltransferase 1: IFE19_06955. Alternatively: Formate + ATP + 5'-Phosphoribosylglycinamide <=> ADP + Orthophosphate + 5'-Phosphoribosyl-N-formylglycinamide (R06974, EC 6.3.1.21). Catalysed by phosphoribosylglycinamide formyltransferase 2: purT (IFE19_12245).
4) 5'-Phosphoribosyl-N-formylglycinamide => 2-(Formamido)-N1-(5'-phosphoribosyl)acetamidine. ATP + 5'-Phosphoribosyl-N-formylglycinamide + L-Glutamine + H2O <=> ADP + Orthophosphate + 2-(Formamido)-N1-(5'-phosphoribosyl)acetamidine + L-Glutamate (R04463, EC 6.3.5.3). Catalysed by phosphoribosylformylglycinamidine synthase subunit PurS: purS (IFE19_12135); phosphoribosylformylglycinamidine synthase subunit PurQ / glutaminase: purQ (IFE19_12160); phosphoribosylformylglycinamidine synthase subunit PurL: purL (IFE19_12185).
5) 2-(Formamido)-N1-(5'-phosphoribosyl)acetamidine => Aminoimidazole ribotide. ATP + 2-(Formamido)-N1-(5'-phosphoribosyl)acetamidine <=> ADP + Orthophosphate + Aminoimidazole ribotide (R04208, EC 6.3.3.1). Catalysed by phosphoribosylformylglycinamidine cyclo-ligase: IFE19_06965.
6) Aminoimidazole ribotide => 5-Carboxyamino-1-(5-phospho-D-ribosyl)imidazole. ATP + Aminoimidazole ribotide + HCO3- <=> ADP + Orthophosphate + 5-Carboxyamino-1-(5-phospho-D-ribosyl)imidazole (R07404, EC 6.3.4.18). Catalysed by 5-(carboxyamino)imidazole ribonucleotide synthase: IFE19_11610.
7) 5-Carboxyamino-1-(5-phospho-D-ribosyl)imidazole <=> 1-(5-Phospho-D-ribosyl)-5-amino-4-imidazolecarboxylate (R07405, EC 5.4.99.18). Catalysed by 5-(carboxyamino)imidazole ribonucleotide mutase: purE (IFE19_11605).
8) 1-(5-Phospho-D-ribosyl)-5-amino-4-imidazolecarboxylate <=> 1-(5'-Phosphoribosyl)-5-amino-4-(N-succinocarboxamide)-imidazole. ATP + 1-(5-Phospho-D-ribosyl)-5-amino-4-imidazolecarboxylate + L-Aspartate <=> ADP + Orthophosphate + 1-(5'-Phosphoribosyl)-5-amino-4-(N-succinocarboxamide)-imidazole (R04591, EC 6.3.2.6). Catalysed by phosphoribosylaminoimidazole-succinocarboxamide synthase: IFE19_12130.
9) 1-(5'-Phosphoribosyl)-5-amino-4-(N-succinocarboxamide)-imidazole <=> 1-(5'-Phosphoribosyl)-5-amino-4-imidazolecarboxamide. 1-(5'-Phosphoribosyl)-5-amino-4-(N-succinocarboxamide)-imidazole <=> Fumarate + 1-(5'-Phosphoribosyl)-5-amino-4-imidazolecarboxamide (R04559, EC 4.3.2.2). Catalysed by adenylosuccinate lyase: IFE19_12105.
10) 1-(5'-Phosphoribosyl)-5-amino-4-imidazolecarboxamide => 1-(5'-Phosphoribosyl)-5-formamido-4-imidazolecarboxamide. 10-Formyltetrahydrofolate + 1-(5'-Phosphoribosyl)-5-amino-4-imidazolecarboxamide <=> Tetrahydrofolate + 1-(5'-Phosphoribosyl)-5-formamido-4-imidazolecarboxamide (R04560, EC 2.1.2.3). Catalysed by phosphoribosylaminoimidazolecarboxamide formyltransferase / IMP cyclohydrolase: purH (IFE19_17155).
11) 1-(5'-Phosphoribosyl)-5-formamido-4-imidazolecarboxamide <=> IMP. IMP + H2O <=> 1-(5'-Phosphoribosyl)-5-formamido-4-imidazolecarboxamide (R01127, EC 3.5.4.10). Catalysed by phosphoribosylaminoimidazolecarboxamide formyltransferase / IMP cyclohydrolase: purH.

Guanine ribonucleotide biosynthesis, IMP => GDP,GTP (module M00050, complete in this genome)
1) IMP => Xanthosine 5'-phosphate. IMP + NAD+ + H2O <=> Xanthosine 5'-phosphate + NADH + H+ (R01130, EC 1.1.1.205). Catalysed by IMP dehydrogenase: guaB (IFE19_06585).
2) Xanthosine 5'-phosphate => GMP. ATP + Xanthosine 5'-phosphate + Ammonia <=> AMP + Diphosphate + GMP (R01230, EC 6.3.5.2). Catalysed by GMP synthase (glutamine-hydrolysing): guaA (IFE19_06605). Alternatively: ATP + Xanthosine 5'-phosphate + L-Glutamine + H2O <=> AMP + Diphosphate + GMP + L-Glutamate (R01231, EC 6.3.5.2). Catalysed by GMP synthase (glutamine-hydrolysing): guaA.
3) GMP <=> GDP. ATP + GMP <=> ADP + GDP (R00332, EC 2.7.4.8). Catalysed by guanylate kinase: gmk (IFE19_06865).
4) GDP <=> GTP. ATP + GDP <=> ADP + GTP (R00330, EC 2.7.4.6). Catalysed by nucleoside-diphosphate kinase: ndk (IFE19_06945).

Adenine ribonucleotide biosynthesis, IMP => ADP,ATP (module M00049, complete in this genome)
1) IMP => N6-(1,2-Dicarboxyethyl)-AMP. GTP + IMP + L-Aspartate <=> GDP + Orthophosphate + N6-(1,2-Dicarboxyethyl)-AMP (R01135, EC 6.3.4.4). Catalysed by adenylosuccinate synthase: IFE19_12305.
2) N6-(1,2-Dicarboxyethyl)-AMP => AMP. N6-(1,2-Dicarboxyethyl)-AMP <=> Fumarate + AMP (R01083, EC 4.3.2.2). Catalysed by adenylosuccinate lyase: IFE19_12105.
3) AMP <=> ADP. ATP + AMP <=> 2 ADP (R00127, EC 2.7.4.3). Catalysed by adenylate kinase: IFE19_06050.
4) ADP <=> ATP. ATP + NDP <=> ADP + Nucleoside triphosphate (R00331, EC 2.7.4.6). Catalysed by nucleoside-diphosphate kinase: ndk.

Deoxyribonucleotide biosynthesis, ADP/GDP/CDP/UDP => dATP/dGTP/dCTP/dUTP (module M00053, complete in this genome)
1) ADP => dADP. dADP + Thioredoxin disulfide + H2O <=> Thioredoxin + ADP (R02017, EC 1.17.4.1). Catalysed by ribonucleoside-diphosphate reductase alpha chain: IFE19_07010, IFE19_14790; ribonucleoside-diphosphate reductase beta chain: IFE19_14765.
2) dADP <=> dATP. ATP + dADP <=> ADP + dATP (R01137, EC 2.7.4.6). Catalysed by nucleoside-diphosphate kinase: ndk.
3) New starting compound: GDP => dGDP. dGDP + Thioredoxin disulfide + H2O <=> GDP + Thioredoxin (R02019, EC 1.17.4.1). Catalysed by ribonucleoside-diphosphate reductase alpha chain: IFE19_07010, IFE19_14790; ribonucleoside-diphosphate reductase beta chain: IFE19_14765.
4) dGDP <=> dGTP. ATP + dGDP <=> ADP + dGTP (R01857, EC 2.7.4.6). Catalysed by nucleoside-diphosphate kinase: ndk.
5) New starting compound: CDP => dCDP. dCDP + Thioredoxin disulfide + H2O <=> Thioredoxin + CDP (R02024, EC 1.17.4.1). Catalysed by ribonucleoside-diphosphate reductase alpha chain: IFE19_07010, IFE19_14790; ribonucleoside-diphosphate reductase beta chain: IFE19_14765.
6) dCDP => dCTP. ATP + dCDP <=> ADP + dCTP (R02326, EC 2.7.4.6). Catalysed by nucleoside-diphosphate kinase: ndk.
7) New starting compound: UDP => dUDP. dUDP + Thioredoxin disulfide + H2O <=> Thioredoxin + UDP (R02018, EC 1.17.4.1). Catalysed by ribonucleoside-diphosphate reductase alpha chain: IFE19_07010, IFE19_14790; ribonucleoside-diphosphate reductase beta chain: IFE19_14765.
8) dUDP => dUTP. ATP + dUDP <=> ADP + dUTP (R02331, EC 2.7.4.6). Catalysed by nucleoside-diphosphate kinase: ndk.

Adenine ribonucleotide degradation, AMP => Urate (module M00958, partly present)
1) AMP => IMP. Reaction R00181. No gene is listed for this step.
2) IMP => Inosine. IMP + H2O <=> Inosine + Orthophosphate (R01126, EC 3.1.3.5). Catalysed by 5'/3'-nucleotidase: surE (IFE19_07400).
3) From the substrate of step 1: AMP => Adenosine. AMP + H2O <=> Adenosine + Orthophosphate (R00183, EC 3.1.3.5). Catalysed by 5'/3'-nucleotidase: surE.
4) Adenosine => Inosine. Adenosine + H2O <=> Inosine + Ammonia (R01560, EC 3.5.4.4). Catalysed by purine-nucleoside/S-methyl-5'-thioadenosine phosphorylase / adenosine deaminase: IFE19_11825.
5) Inosine <=> Hypoxanthine. Inosine + Orthophosphate <=> Hypoxanthine + alpha-D-Ribose 1-phosphate (R01863, EC 2.4.2.1). Catalysed by purine-nucleoside/S-methyl-5'-thioadenosine phosphorylase / adenosine deaminase: IFE19_11825.
6) Hypoxanthine => Xanthine. Reaction R01768 or R01769. No gene is listed for this step.
7) Xanthine => Urate. Reaction R02103 or R02107. No gene is listed for this step.

Guanine ribonucleotide degradation, GMP => Urate (module M00959, partly present)
1) GMP => Guanosine. GMP + H2O <=> Guanosine + Orthophosphate (R01227, EC 3.1.3.5). Catalysed by 5'/3'-nucleotidase: surE.
2) Guanosine <=> Guanine. Guanosine + Orthophosphate <=> Guanine + alpha-D-Ribose 1-phosphate (R02147, EC 2.4.2.1). Catalysed by purine-nucleoside/S-methyl-5'-thioadenosine phosphorylase / adenosine deaminase: IFE19_11825.
3) Guanine => Xanthine. Reaction R01676. No gene is listed for this step.
4) Xanthine => Urate. Reaction R02103 or R02107. No gene is listed for this step.

Further reactions
  D-Ribose 5-phosphate => 5-Phospho-alpha-D-ribose 1-diphosphate. ATP + D-Ribose 5-phosphate <=> AMP + 5-Phospho-alpha-D-ribose 1-diphosphate (R01049, EC 2.7.6.1). Catalysed by ribose-phosphate pyrophosphokinase: IFE19_05275, IFE19_10975.
  AMP => Adenine. AMP + H2O <=> Adenine + D-Ribose 5-phosphate (R00182, EC 3.2.2.4). Catalysed by AMP nucleosidase: IFE19_00180.
  Adenine => Hypoxanthine. Adenine + H2O <=> Hypoxanthine + Ammonia (R01244, EC 3.5.4.2). Catalysed by adenine deaminase: IFE19_12835.
  Hypoxanthine => IMP. IMP + Diphosphate <=> Hypoxanthine + 5-Phospho-alpha-D-ribose 1-diphosphate (R01132, EC 2.4.2.8). Catalysed by hypoxanthine phosphoribosyltransferase: IFE19_00890.
  dAMP <=> dADP. ATP + dAMP <=> ADP + dADP (R01547, EC 2.7.4.3). Catalysed by adenylate kinase: IFE19_06050.
  dAMP <=> Deoxyadenosine. dAMP + H2O <=> Deoxyadenosine + Orthophosphate (R02088, EC 3.1.3.5, 3.1.3.89). Catalysed by 5'/3'-nucleotidase: surE; 5'-nucleotidase: IFE19_05495.
  Adenosine <=> Adenine. Adenosine + Orthophosphate <=> Adenine + alpha-D-Ribose 1-phosphate (R01561, EC 2.4.2.1). Catalysed by purine-nucleoside/S-methyl-5'-thioadenosine phosphorylase / adenosine deaminase: IFE19_11825.
  Xanthine => Xanthosine 5'-phosphate. Xanthosine 5'-phosphate + Diphosphate <=> Xanthine + 5-Phospho-alpha-D-ribose 1-diphosphate (R02142, EC 2.4.2.8). Catalysed by hypoxanthine phosphoribosyltransferase: IFE19_00890.
  Xanthosine 5'-phosphate => Xanthosine. Xanthosine 5'-phosphate + H2O <=> Xanthosine + Orthophosphate (R02719, EC 3.1.3.5). Catalysed by 5'/3'-nucleotidase: surE.
  ATP => AMP. ATP + H2O <=> AMP + Diphosphate (R00087, EC 3.6.1.9). Catalysed by nucleoside triphosphate diphosphatase: mazG (IFE19_08175).
  Guanine => GMP. GMP + Diphosphate <=> Guanine + 5-Phospho-alpha-D-ribose 1-diphosphate (R01229, EC 2.4.2.8). Catalysed by hypoxanthine phosphoribosyltransferase: IFE19_00890.
  dGTP => dGMP. dGTP + H2O <=> dGMP + Diphosphate (R01855, EC 3.6.1.-). Catalysed by XTP/dITP diphosphohydrolase: rdgB (IFE19_16780).
  dGMP <=> Deoxyguanosine. dGMP + H2O <=> Deoxyguanosine + Orthophosphate (R01968, EC 3.1.3.5, 3.1.3.89). Catalysed by 5'/3'-nucleotidase: surE; 5'-nucleotidase: IFE19_05495.
  dGMP <=> dGDP. ATP + dGMP <=> ADP + dGDP (R02090, EC 2.7.4.8). Catalysed by guanylate kinase: gmk.
  N6-Succino-2-amino-2'-deoxyadenylate => dZMP. N6-Succino-2-amino-2'-deoxyadenylate <=> dZMP + Fumarate (R12851, EC 4.3.2.2). Catalysed by adenylosuccinate lyase: IFE19_12105.
  dZMP => dZDP. dZMP + ATP <=> dZDP + ADP (R12852, EC 2.7.4.8). Catalysed by guanylate kinase: gmk.
  dZDP => dZTP. dZDP + ATP <=> dZTP + ADP (R12853, EC 2.7.4.6). Catalysed by nucleoside-diphosphate kinase: ndk.
  dGTP => Deoxyguanosine. dGTP + H2O <=> Deoxyguanosine + Triphosphate (R01856, EC 3.1.5.1). Catalysed by dGTPase: IFE19_12925.
  GTP => GMP. GTP + H2O <=> GMP + Diphosphate (R00426, EC 3.6.1.9). Catalysed by nucleoside triphosphate diphosphatase: mazG.
  GTP => Guanosine 3'-diphosphate 5'-triphosphate. ATP + GTP <=> AMP + Guanosine 3'-diphosphate 5'-triphosphate (R00429, EC 2.7.6.5). Catalysed by GTP diphosphokinase / guanosine-3',5'-bis(diphosphate) 3'-diphosphatase: IFE19_07105.
  Guanosine 3'-diphosphate 5'-triphosphate <=> Guanosine 3',5'-bis(diphosphate). Guanosine 3'-diphosphate 5'-triphosphate + H2O <=> Guanosine 3',5'-bis(diphosphate) + Orthophosphate (R03409, EC 3.6.1.11, 3.6.1.40). Catalysed by exopolyphosphatase / guanosine-5'-triphosphate,3'-diphosphate pyrophosphatase: IFE19_06980, IFE19_10800.
  Guanosine 3',5'-bis(diphosphate) <=> GDP. Guanosine 3',5'-bis(diphosphate) + H2O <=> GDP + Diphosphate (R00336, EC 3.1.7.2). Catalysed by GTP diphosphokinase / guanosine-3',5'-bis(diphosphate) 3'-diphosphatase: IFE19_07105.
  IDP <=> ITP. ATP + IDP <=> ADP + ITP (R00722, EC 2.7.4.6). Catalysed by nucleoside-diphosphate kinase: ndk.
  ITP => IMP. ITP + H2O <=> IMP + Diphosphate (R00720, EC 3.6.1.66). Catalysed by XTP/dITP diphosphohydrolase: rdgB; nucleoside triphosphate diphosphatase: mazG.
  alpha-D-Ribose 1-phosphate <=> D-Ribose 5-phosphate (R01057, EC 5.4.2.2). Catalysed by phosphomannomutase / phosphoglucomutase: IFE19_17405.
  XTP => Xanthosine 5'-phosphate. XTP + H2O <=> Xanthosine 5'-phosphate + Diphosphate (R02720, EC 3.6.1.66). Catalysed by XTP/dITP diphosphohydrolase: rdgB.
  dIDP <=> dITP. ATP + dIDP <=> ADP + dITP (R03530, EC 2.7.4.6). Catalysed by nucleoside-diphosphate kinase: ndk.
  dITP => 2'-Deoxyinosine 5'-phosphate. dITP + H2O <=> 2'-Deoxyinosine 5'-phosphate + Diphosphate (R03531, EC 3.6.1.66). Catalysed by XTP/dITP diphosphohydrolase: rdgB.
  2',3'-Cyclic AMP => 3'-AMP. 2',3'-Cyclic AMP + H2O <=> 3'-AMP (R03537, EC 3.1.4.16). Catalysed by 2',3'-cyclic-nucleotide 2'-phosphodiesterase: IFE19_12205.
  3'-AMP => Adenosine. 3'-AMP + H2O <=> Adenosine + Orthophosphate (R01562, EC 3.1.3.6). Catalysed by 5'/3'-nucleotidase: surE.
  2',3'-Cyclic GMP => Guanosine 3'-phosphate. 2',3'-Cyclic GMP + H2O <=> Guanosine 3'-phosphate (R05135, EC 3.1.4.16). Catalysed by 2',3'-cyclic-nucleotide 2'-phosphodiesterase: IFE19_12205.
  Guanosine 3'-phosphate => Guanosine. Guanosine 3'-phosphate + H2O <=> Guanosine + Orthophosphate (R02148, EC 3.1.3.6). Catalysed by 5'/3'-nucleotidase: surE.
  Sulfate => Adenylyl sulfate. ATP + Sulfate <=> Diphosphate + Adenylyl sulfate (R00529, EC 2.7.7.4). Catalysed by bifunctional enzyme CysN/CysC: cysC (IFE19_08595); sulfate adenylyltransferase subunit 2: cysD (IFE19_08600).
  Adenylyl sulfate => 3'-Phosphoadenylyl sulfate. ATP + Adenylyl sulfate <=> ADP + 3'-Phosphoadenylyl sulfate (R00509, EC 2.7.1.25). Catalysed by bifunctional enzyme CysN/CysC: cysC.

Modules complete in this genome
  De novo purine biosynthesis, PRPP + glutamine => IMP (M00048)
  Adenine ribonucleotide biosynthesis, IMP => ADP,ATP (M00049)
  Guanine ribonucleotide biosynthesis, IMP => GDP,GTP (M00050)
  Deoxyribonucleotide biosynthesis, ADP/GDP/CDP/UDP => dATP/dGTP/dCTP/dUTP (M00053)
  PRPP biosynthesis, ribose-5P => PRPP (M00005)
